# Protein homeostasis > ubiquitin-proteasome system > ubiquitin-fold protein conjugation > SUMO conjugation (sumoylation) > SUMO activating E1 heterodimer > small component SAE1

Organism: Actinidia chinensis
Source: MapMan bin assignment (PLAZA 5.0)

Genes assigned to this bin (1):
- Actinidia25561

Identifier: 19.2.2.2.2.1
Parent bin: Protein homeostasis > ubiquitin-proteasome system > ubiquitin-fold protein conjugation > SUMO conjugation (sumoylation) > SUMO activating E1 heterodimer
